MapMan bin: Secondary metabolism > terpenoids > mevalonate pathway
Species: Brassica oleracea
Database: MapMan bin assignment (PLAZA 5.0)
Identifier: 9.1.1
Parent bin: Secondary metabolism > terpenoids
Child terms with annotated genes: Secondary metabolism > terpenoids > mevalonate pathway > acetyl-CoA C-acyltransferase (4); Secondary metabolism > terpenoids > mevalonate pathway > 3-hydroxy-3-methylglutaryl-CoA synthase (2); Secondary metabolism > terpenoids > mevalonate pathway > 3-hydroxy-3-methylglutaryl-CoA reductase (3); Secondary metabolism > terpenoids > mevalonate pathway > mevalonate kinase (2); Secondary metabolism > terpenoids > mevalonate pathway > phosphomevalonate kinase (1); Secondary metabolism > terpenoids > mevalonate pathway > mevalonate diphosphate decarboxylase (2); Secondary metabolism > terpenoids > mevalonate pathway > isopentenyl diphosphate isomerase (4)

Secondary metabolism > terpenoids > mevalonate pathway > acetyl-CoA C-acyltransferase (4):
BolC9t55856H, BolC9t53394H, BolC7t44417H, BolC2t11699H

Secondary metabolism > terpenoids > mevalonate pathway > 3-hydroxy-3-methylglutaryl-CoA synthase (2):
BolC9t56307H, BolC2t10161H

Secondary metabolism > terpenoids > mevalonate pathway > 3-hydroxy-3-methylglutaryl-CoA reductase (3):
BolC2t09397H BolC6t40098H BolC7t40999H

Secondary metabolism > terpenoids > mevalonate pathway > mevalonate kinase (2):
BolC9t53503H, BolC2t11880H

Secondary metabolism > terpenoids > mevalonate pathway > phosphomevalonate kinase (1):
- BolC8t48013H

Secondary metabolism > terpenoids > mevalonate pathway > mevalonate diphosphate decarboxylase (2):
BolC8t50554H, BolC4t25395H

Secondary metabolism > terpenoids > mevalonate pathway > isopentenyl diphosphate isomerase (4):
- BolC1t05871H
- BolC3t16294H
- BolC5t35067H
- BolC3t13395H
